EMBL GEMs Idiomarina indica CGMCC 1 10824: Transport, extracellular
Organism: Idiomarina indica CGMCC 1 10824
33 reactions and 17 genes.
The model file names no subsystems; reactions are grouped by the subsystem or pathway that their identifiers have in BiGG, VMH, KEGG or MetaCyc, so a group may be only a fragment of its pathway.

1. Acetaldehyde reversible transport
   Acetaldehyde [extracellular space] <-> Acetaldehyde [cytosol]
   Genes: none (spontaneous)

2. L alanine reversible transport via proton symport
   L-Alanine [extracellular space] + H+ [extracellular space] <-> L-Alanine [cytosol] + H+ [cytosol]
   Genes: WP_092590729.1

3. Alanine-Sodium symporter
   L-Alanine [extracellular space] + Sodium [extracellular space] -> L-Alanine [cytosol] + Sodium [cytosol]
   Genes: WP_092590729.1

4. Aspartate transport via proton symport (2 H)
   L-Aspartate [extracellular space] + 2 H+ [extracellular space] -> L-Aspartate [cytosol] + 2 H+ [cytosol]
   Genes: WP_092593711.1

5. Benzoate transport (diffusion)
   Benzoate [extracellular space] <-> Benzoate [cytosol]
   Genes: none (spontaneous)

6. Choline transport via proton symport
   Choline [extracellular space] + H+ [extracellular space] <-> Choline [cytosol] + H+ [cytosol]
   Genes: WP_092591555.1

7. CO2 transporter via diffusion
   CO2 [extracellular space] <-> CO2 [cytosol]
   Genes: none (spontaneous)

8. Deoxyadenosine transport in via proton symport
   Deoxyadenosine [extracellular space] + H+ [extracellular space] -> Deoxyadenosine [cytosol] + H+ [cytosol]
   Genes: WP_092591330.1

9. Deoxycytidine transport in via proton symport
   Deoxycytidine [extracellular space] + H+ [extracellular space] -> Deoxycytidine [cytosol] + H+ [cytosol]
   Genes: WP_092591330.1

10. D lactate transport via proton symport
   H+ [extracellular space] + D-Lactate [extracellular space] <-> H+ [cytosol] + D-Lactate [cytosol]

11. Deoxyribose transport via ABC system
   ATP [cytosol] + H2O [cytosol] + Deoxyribose [extracellular space] -> ADP [cytosol] + H+ [cytosol] + Phosphate [cytosol] + Deoxyribose [cytosol]

12. Deoxyuridine transport in via proton symport
   Deoxyuridine [extracellular space] + H+ [extracellular space] -> Deoxyuridine [cytosol] + H+ [cytosol]
   Genes: WP_092591330.1

13. Ethanolamine transport via diffusion  extracellular
   Ethanolamine [extracellular space] <-> Ethanolamine [cytosol]

14. Fumarate transport via proton symport (2 H)
   Fumarate [extracellular space] + 2 H+ [extracellular space] -> Fumarate [cytosol] + 2 H+ [cytosol]
   Genes: WP_092593711.1

15. Glycine reversible transport via proton symport
   Glycine [extracellular space] + H+ [extracellular space] <-> Glycine [cytosol] + H+ [cytosol]
   Genes: WP_092590729.1

16. H2O transport via diffusion
   H2O [extracellular space] <-> H2O [cytosol]
   Genes: none (spontaneous)

17. H2St
   Hydrogen sulfide [extracellular space] <-> Hydrogen sulfide [cytosol]
   Genes: none (spontaneous)

18. Potassium reversible transport  via proton symport
   H+ [extracellular space] + Potassium [extracellular space] -> H+ [cytosol] + Potassium [cytosol]
   Genes: WP_092592268.1

19. Malate transport via proton symport (2 H)
   2 H+ [extracellular space] + L-Malate [extracellular space] -> 2 H+ [cytosol] + L-Malate [cytosol]
   Genes: WP_092593711.1

20. Sodium proton antiporter  HNA is 11
   Sodium [cytosol] + H+ [extracellular space] -> H+ [cytosol] + Sodium [extracellular space]
   Genes: WP_092590744.1 or WP_092591658.1 or WP_092593549.1 or WP_092593900.1 or WP_092593902.1 or WP_092593904.1 or WP_092593905.1

21. Ammonia reversible transport
   Ammonium [extracellular space] <-> Ammonium [cytosol]
   Genes: none (spontaneous)

22. NO transport (diffusion)
   Nitric oxide [extracellular space] <-> Nitric oxide [cytosol]

23. O2 transport  diffusion
   O2 [extracellular space] <-> O2 [cytosol]
   Genes: none (spontaneous)

24. Phosphate reversible transport via symport
   H+ [extracellular space] + Phosphate [extracellular space] <-> H+ [cytosol] + Phosphate [cytosol]
   Genes: WP_092593658.1

25. Pantothenate sodium symporter
   Sodium [extracellular space] + (R)-Pantothenate [extracellular space] <-> Sodium [cytosol] + (R)-Pantothenate [cytosol]
   Genes: WP_092592309.1

26. L proline reversible transport via proton symport
   H+ [extracellular space] + L-Proline [extracellular space] <-> H+ [cytosol] + L-Proline [cytosol]
   Genes: WP_092590917.1

27. Na+/Proline-L symporter
   Sodium [extracellular space] + L-Proline [extracellular space] -> Sodium [cytosol] + L-Proline [cytosol]
   Genes: WP_092590917.1

28. Pyridoxine transport via diffusion
   Pyridoxine [extracellular space] <-> Pyridoxine [cytosol]

29. SO4t4 2
   2 Sodium [extracellular space] + Sulfate [extracellular space] -> 2 Sodium [cytosol] + Sulfate [cytosol]
   Genes: WP_092591191.1

30. Spermidine transport out via proton antiport
   Spermidine [cytosol] + H+ [extracellular space] -> H+ [cytosol] + Spermidine [extracellular space]
   Genes: WP_001031679.1

31. Succinate transport via proton symport (2 H)
   2 H+ [extracellular space] + Succinate [extracellular space] -> 2 H+ [cytosol] + Succinate [cytosol]
   Genes: WP_092593711.1

32. Succinate transport via proton symport
   H+ [extracellular space] + Succinate [extracellular space] <-> H+ [cytosol] + Succinate [cytosol]
   Genes: WP_092593711.1

33. Uridine transport in via proton symport
   H+ [extracellular space] + Uridine [extracellular space] -> H+ [cytosol] + Uridine [cytosol]
   Genes: WP_092591330.1

Genes: WP_092590729.1, WP_092593711.1, WP_092591555.1, WP_092591330.1, WP_092592268.1, WP_092590744.1, WP_092591658.1, WP_092593549.1, WP_092593900.1, WP_092593902.1, WP_092593904.1, WP_092593905.1, WP_092593658.1, WP_092592309.1, WP_092590917.1, WP_092591191.1, WP_001031679.1